Glycerophospholipid metabolism in Enterovibrio norvegicus FF-454

Class: Membrane lipid metabolism. Proteins placed by automatic annotation (unreviewed entries).

Member: glycerol-3-phosphate dehydrogenase [NAD(P)(+)] (EC 1.1.1.94); glycerol-3-phosphate dehydrogenase (NAD(+)) (EC 1.1.1.8). Genes: gpsA (A1OK_00375, A0A1E5CFV7)
  sn-glycerol 3-phosphate + NAD(+) = dihydroxyacetone phosphate + NADH + H(+) [RHEA:11092]
  sn-glycerol 3-phosphate + NADP(+) = dihydroxyacetone phosphate + NADPH + H(+) [RHEA:11096]
